EMBL GEMs Sporolactobacillus vineae DSM 21990 SL153: Valine, leucine and isoleucine degradation
Organism: Sporolactobacillus vineae DSM 21990 SL153
7 reactions and 5 genes.
The model file names no subsystems; reactions are grouped by the subsystem or pathway that their identifiers have in BiGG, VMH, KEGG or MetaCyc, so a group may be only a fragment of its pathway.

reaction | equation | compartment | EC | gene rule | PMID
3-hydroxyacyl-CoA dehydratase (3-hydroxyisobutyryl-CoA) (mitochondria) | H2O + 2-Methylprop-2-enoyl-CoA → (S)-3-Hydroxyisobutyryl-CoA | cytosol | 4.2.1.17 | - | -
2 Methylprop 2 enoyl CoA  2 Methylbut 2 enoyl CoA | H2O + Trans-2-Methylbut-2-enoyl-CoA ⇌ (S)-3-Hydroxy-2-methylbutyryl-CoA | cytosol | 4.2.1.17 | - | -
3 hydroxyacyl CoA dehydrogenase  2 Methylacetoacetyl CoA | NAD+ + (S)-3-Hydroxy-2-methylbutyryl-CoA ⇌ H+ + NADH + 2-Methyl-3-acetoacetyl-CoA | cytosol | 1.1.1.35 | - | -
2-Methylacetyl-CoA thiolase | CoA + 2-Methyl-3-acetoacetyl-CoA → Acetyl-CoA + Propanoyl-CoA | cytosol | 2.3.1.9 | WP_010632021.1 | -
2-oxoisovalerate dehydrogenase (acylating; 4-methyl-2-oxopentaoate) | 4-Methyl-2-oxopentanoate + CoA + NAD+ → CO2 + NADH + Isovaleryl-CoA | cytosol | 1.2.1.25 | WP_010632332.1 and WP_010632333.1 and WP_010632334.1 and WP_010632335.1 | -
2-oxoisovalerate dehydrogenase (acylating; 3-methyl-2-oxobutanoate) | 3-Methyl-2-oxobutanoate + CoA + NAD+ → CO2 + NADH + Isobutyryl-CoA | cytosol | 1.2.1.25 | WP_010632332.1 and WP_010632333.1 and WP_010632334.1 and WP_010632335.1 | -
2-oxoisovalerate dehydrogenase (acylating; 3-methyl-2-oxopentanoate) | (S)-3-Methyl-2-oxopentanoate + CoA + NAD+ → CO2 + NADH + 2-Methylbutanoyl-CoA | cytosol | 1.2.1.25 | WP_010632332.1 and WP_010632333.1 and WP_010632334.1 and WP_010632335.1 | -

Genes: WP_010632021.1, WP_010632332.1, WP_010632333.1, WP_010632334.1, WP_010632335.1